# Pentose and glucuronate interconversions - Delftia sp. Cs1-4
KEGG pathway del00040
Organism: Delftia sp. Cs1-4 (Prokaryotes > Bacteria > Betaproteobacteria > Delftia)
Projected from a reference pathway through KEGG orthologs, so not all of it need apply to this organism.
Class: Metabolism > Carbohydrate metabolism

[Reactions]
  D-Glucose 1-phosphate => UDP-glucose. UTP + D-Glucose 1-phosphate <=> Diphosphate + UDP-glucose (R00289, EC 2.7.7.9). Catalysed by UTP--glucose-1-phosphate uridylyltransferase: DelCs14_4473.
  2,5-Dioxopentanoate => 2-Oxoglutarate. 2,5-Dioxopentanoate + NAD+ + H2O <=> 2-Oxoglutarate + NADH + H+ (R11768, EC 1.2.1.-). Catalysed by alpha-ketoglutaric semialdehyde dehydrogenase: DelCs14_0250.
  D-Ribulose 5-phosphate <=> D-Xylulose 5-phosphate (R01529, EC 5.1.3.1). Catalysed by ribulose-phosphate 3-epimerase: DelCs14_5815.
  D-Arabitol <=> D-Xylulose. D-Arabitol + NAD+ <=> D-Xylulose + NADH + H+ (R05604, EC 1.1.1.11). Catalysed by D-arabinitol 4-dehydrogenase: DelCs14_1022.
